UMP biosynthesis via salvage pathway in Naegleria gruberi

Class: Pyrimidine metabolism. Proteins placed by automatic annotation (unreviewed entries).

Sub-pathway: UMP from uridine
Step 1 of 1: uridine/cytidine kinase (EC 2.7.1.48). Genes: NAEGRDRAFT_59011 (D2VRE5)
  cytidine + ATP = CMP + ADP + H(+) [RHEA:24674]
  uridine + ATP = UMP + ADP + H(+) [RHEA:16825]
